Cell Envelope Biosynthesis in Mycoplasma alligatoris A21JP2
Subsystem of EMBL GEMs Mycoplasma alligatoris A21JP2, a genome-scale metabolic model of Mycoplasma alligatoris A21JP2. It holds 24 reactions and 2 genes.
The model file names no subsystems; reactions are grouped by the subsystem or pathway that their identifiers have in BiGG, VMH, KEGG or MetaCyc, so a group may be only a fragment of its pathway.

1. Acyl-[acyl-carrier-protein] synthetase  (n-C18:1) (AACPS5)
   Acyl carrier protein + ATP + Octadecenoate (n-C18:1) -> AMP + Cis-octadec-11-enoyl-[acyl-carrier protein] (n-C18:1) + Diphosphate  (cytosol)

2. Acyl-[acyl-carrier-protein] synthetase  (n-C18:0) (AACPS6), EC 6.2.1.20
   Acyl carrier protein + ATP + Octadecanoate (n-C18:0) -> AMP + Octadecanoyl-ACP (n-C18:0ACP) + Diphosphate  (cytosol)

3. Acyl-[acyl-carrier-protein] synthetase  (n-C12:0) (AACPS7), EC 6.2.1.
   Acyl carrier protein + ATP + Dodecanoate (n-C12:0) -> AMP + Dodecanoyl-ACP (n-C12:0ACP) + Diphosphate  (cytosol)

4. Ethanolamine ammonia-lyase (ETHAAL), EC 4.3.1.7
   Ethanolamine -> Acetaldehyde + Ammonium  (cytosol)

5. Fatty-acid-CoA thioesterase (tetradecanoate) (FACOAE140), EC 3.1.2.2
   H2O + Tetradecanoyl-CoA (n-C14:0CoA) -> Coenzyme A + H+ + Tetradecanoate (n-C14:0)  (cytosol)

6. Acyl-[acyl-carrier-protein] synthetase (n-C14:0) (AACPS1), EC 6.2.1.20
   Acyl carrier protein + ATP + Tetradecanoate (n-C14:0) -> AMP + Myristoyl-ACP (n-C14:0ACP) + Diphosphate  (cytosol)

7. Fatty-acid-CoA thioesterase (hexadecanoate) (FACOAE160), EC 3.1.2.22
   H2O + Palmitoyl-CoA (n-C16:0CoA) -> Coenzyme A + H+ + Hexadecanoate (n-C16:0)  (cytosol)

8. Acyl-[acyl-carrier-protein] synthetase  (n-C16:0) (AACPS3), EC 6.2.1.20
   Acyl carrier protein + ATP + Hexadecanoate (n-C16:0) -> AMP + Palmitoyl-ACP (n-C16:0ACP) + Diphosphate  (cytosol)

9. Fatty-acid-CoA ligase (tetradecenoate transport via vectoral Co-A coupling) (FACOAL141t2pp)
   ATP [cytosol] + Coenzyme A [cytosol] + H+ [periplasm] + Tetradecenoate (n-C14:1) [periplasm] -> AMP [cytosol] + H+ [cytosol] + Diphosphate [cytosol] + Tetradecenoyl-CoA (n-C14:1CoA) [cytosol]

10. Fatty-acid-CoA thioesterase (tetradecenoate) (FACOAE141)
   H2O + Tetradecenoyl-CoA (n-C14:1CoA) -> Coenzyme A + H+ + Tetradecenoate (n-C14:1)  (cytosol)

11. Fatty-acid-CoA ligase (hexadecenoate transport via vectoral Co-A coupling) (FACOAL161t2pp)
   ATP [cytosol] + Coenzyme A [cytosol] + H+ [periplasm] + Hexadecenoate (n-C16:1) [periplasm] -> AMP [cytosol] + H+ [cytosol] + Hexadecenoyl-CoA (n-C16:1CoA) [cytosol] + Diphosphate [cytosol]

12. Fatty-acid-CoA thioesterase (hexadecenoate) (FACOAE161)
   H2O + Hexadecenoyl-CoA (n-C16:1CoA) -> Coenzyme A + H+ + Hexadecenoate (n-C16:1)  (cytosol)

13. Acyl-[acyl-carrier-protein] synthetase  (n-C16:1) (AACPS4)
   Acyl carrier protein + ATP + Hexadecenoate (n-C16:1) -> AMP + Cis-hexadec-9-enoyl-[acyl-carrier protein] (n-C16:1) + Diphosphate  (cytosol)

14. Fatty-acid-CoA ligase (octadecanoate transport via vectoral Co-A coupling) (FACOAL180t2pp)
   ATP [cytosol] + Coenzyme A [cytosol] + H+ [periplasm] + Octadecanoate (n-C18:0) [periplasm] -> AMP [cytosol] + H+ [cytosol] + Diphosphate [cytosol] + Stearoyl-CoA (n-C18:0CoA) [cytosol]

15. Glucose-1-phosphate thymidylyltransferase (G1PTT), EC 2.7.7.24
   DTTP + D-Glucose 1-phosphate + H+ -> DTDPglucose + Diphosphate  (cytosol)

16. DTDPglucose 4,6-dehydratase (TDPGDH), EC 4.2.1.46
   DTDPglucose -> DTDP-4-dehydro-6-deoxy-D-glucose + H2O  (cytosol)

17. DTDP-4-dehydrorhamnose 3,5-epimerase (TDPDRE), EC 5.1.3.13
   DTDP-4-dehydro-6-deoxy-D-glucose -> DTDP-4-dehydro-6-deoxy-L-mannose  (cytosol)

18. DTDP-4-dehydrorhamnose reductase (TDPDRR), EC 1.1.1.133
   DTDP-4-dehydro-6-deoxy-L-mannose + H+ + Nicotinamide adenine dinucleotide phosphate - reduced -> DTDP-L-rhamnose + Nicotinamide adenine dinucleotide phosphate  (cytosol)

19. UTP-glucose-1-phosphate uridylyltransferase (irreversible) (GALUi), EC 2.7.7.9
   D-Glucose 1-phosphate + H+ + UTP -> Diphosphate + UDPglucose  (cytosol)
   Genes: WP_005683645.1

20. PBP substrate translocator (UAAGMDt)
   Undecaprenyl-diphospho-N-acetylmuramoyl-(N-acetylglucosamine)-L-ala-D-glu-meso-2,6-diaminopimeloyl-D-ala-D-ala [cytosol] <-> Undecaprenyl-diphospho-N-acetylmuramoyl-(N-acetylglucosamine)-L-ala-D-glu-meso-2,6-diaminopimeloyl-D-ala-D-ala [extracellular space]

21. UDP-N-acetylglucosamine diphosphorylase (UAGDP), EC 2.7.7.23
   N-Acetyl-D-glucosamine 1-phosphate + H+ + UTP -> Diphosphate + UDP-N-acetyl-D-glucosamine  (cytosol)

22. UDP-N-acetylglucosamine:undecaprenylphosphate N-acetylglucosamine -1-phosphate transferase (ACGAMT)
   UDP-N-acetyl-D-glucosamine + Undecaprenyl phosphate -> UMP + Undecaprenyl diphospho N-acetyl-glucosamine  (cytosol)

23. Undecaprenyl-diphosphatase (periplasm) (UDCPDPpp)
   H2O + Undecaprenyl diphosphate -> H+ + Phosphate + Undecaprenyl phosphate  (periplasm)

24. UDPgalactopyranose mutase (UDPGALM), EC 5.4.99.9
   UDPgalactose -> UDP-D-galacto-1,4-furanose  (cytosol)
   Genes: WP_005683646.1

Genes: WP_005683645.1, WP_005683646.1